Inorganic Ion Transport and Metabolism in Limnothrix rosea IAM M 220
Subsystem of EMBL GEMs Limnothrix rosea IAM M 220, a genome-scale metabolic model of Limnothrix rosea IAM M 220. It holds 20 reactions and 24 genes.
The model file names no subsystems; reactions are grouped by the subsystem or pathway that their identifiers have in BiGG, VMH, KEGG or MetaCyc, so a group may be only a fragment of its pathway.

1. Calcium (Ca+2) transport out via proton antiport (periplasm)
   Calcium [cytosol] + H+ [periplasm] => H+ [cytosol] + Calcium [periplasm]
   Genes: WP_075891818.1

2. Chloride transport out via proton antiport (2:1) (periplasm)
   H+ [cytosol] + 2 Chloride [periplasm] => 2 Chloride [cytosol] + H+ [periplasm]
   Genes: WP_075893254.1

3. Cuprous Oxidase (Cu+1), EC 1.16.3
   4 Cu+ + 4 H+ + O2 => 4 Cu2+ + 2 H2O  (periplasm)
   Genes: WP_075890563.1

4. Iron (II) transport via ABC system (periplasm)
   ATP [cytosol] + H2O [cytosol] + Fe2+ [periplasm] => ADP [cytosol] + Fe2+ [cytosol] + H+ [cytosol] + Phosphate [cytosol]
   Genes: WP_075892401.1 or WP_075894021.1

5. Ferroxidase, EC 1.16.3.1
   4 Fe2+ + 4 H+ + O2 => 4 Fe3+ + 2 H2O  (periplasm)
   Genes: WP_075890563.1

6. Iron (III) transport via ABC system (periplasm to cytoplasm), EC 3.6.3.30
   ATP [cytosol] + H2O [cytosol] + Fe3+ [periplasm] => ADP [cytosol] + Fe3+ [cytosol] + H+ [cytosol] + Phosphate [cytosol]
   Genes: WP_075889763.1 and WP_075889995.1 and WP_075892421.1

7. Magnesium (Mg+2) ABC transporter (ubtake, periplasm), EC 3.6.3.2
   ATP [cytosol] + H2O [cytosol] + Magnesium [periplasm] => ADP [cytosol] + H+ [cytosol] + Magnesium [cytosol] + Phosphate [cytosol]
   Genes: WP_075888913.1 or WP_075890752.1

8. Manganese (Mn+2) transport out via proton antiport (periplasm)
   Mn2+ [cytosol] + H+ [periplasm] => H+ [cytosol] + Mn2+ [periplasm]
   Genes: WP_075892614.1 or WP_075893573.1

9. Sodium transport out via proton antiport (cytoplasm to periplasm)
   Sodium [cytosol] + H+ [periplasm] => H+ [cytosol] + Sodium [periplasm]
   Genes: WP_075889458.1 or WP_075891997.1 or WP_075893609.1 or WP_075894053.1

10. Ammonia reversible transport (periplasm)
   Ammonium [periplasm] <=> Ammonium [cytosol]
   Genes: none (spontaneous)

11. O2 transport via diffusion (periplasm)
   O2 [periplasm] <=> O2 [cytosol]
   Genes: none (spontaneous)

12. Phosphate reversible transport via symport (periplasm)
   H+ [periplasm] + Phosphate [periplasm] <=> H+ [cytosol] + Phosphate [cytosol]

13. Cobalt (Co+2) transport out via proton antiport (periplasm)
   Co2+ [cytosol] + H+ [periplasm] => H+ [cytosol] + Co2+ [periplasm]
   Genes: WP_075892614.1 or WP_075893573.1

14. Cobalt transport in via permease (no H+)
   Co2+ [periplasm] => Co2+ [cytosol]

15. Potassium transport in via proton symport (periplasm)
   H+ [periplasm] + Potassium [periplasm] => H+ [cytosol] + Potassium [cytosol]
   Genes: WP_075894286.1 or (WP_075890981.1 and WP_075892684.1 and WP_075892736.1)

16. Potassium transport out via proton antiport (periplasm)
   Potassium [cytosol] + H+ [periplasm] => H+ [cytosol] + Potassium [periplasm]
   Genes: WP_075893620.1

17. Nickle (Ni+2) transport out via proton antiport (periplasm)
   Nickel [cytosol] + H+ [periplasm] => H+ [cytosol] + Nickel [periplasm]
   Genes: WP_075892614.1 or WP_075893573.1

18. Nickel (+2) transport in via permease (no H+)
   Nickel [periplasm] => Nickel [cytosol]

19. Zinc (Zn+2) transport out via proton antiport (periplasm)
   Zinc [cytosol] + H+ [periplasm] => H+ [cytosol] + Zinc [periplasm]
   Genes: WP_075892614.1 or WP_075893573.1

20. Zinc (Zn+2) transport via ABC system (periplasm), EC 3.6.3.5
   ATP [cytosol] + H2O [cytosol] + Zinc [periplasm] => ADP [cytosol] + H+ [cytosol] + Phosphate [cytosol] + Zinc [cytosol]
   Genes: WP_075889712.1 and WP_075889714.1 and WP_075889716.1